Lipoprotein biosynthesis (N-acyl transfer) in Actinomadura syzygii

Class: Protein modification. Proteins placed by automatic annotation (unreviewed entries).

Member: apolipoprotein N-acyltransferase (EC 2.3.1.269). Genes: lnt (FXF65_08915, A0A5D0UGN1)
  N-terminal S-1,2-diacyl-sn-glyceryl-L-cysteinyl-[lipoprotein] + a glycerophospholipid = N-acyl-S-1,2-diacyl-sn-glyceryl-L-cysteinyl-[lipoprotein] + a 2-acyl-sn-glycero-3-phospholipid + H(+) [RHEA:48228]
